Lipoprotein biosynthesis (signal peptide cleavage) in Blastococcus aurantiacus

Class: Protein modification. Proteins placed by automatic annotation (unreviewed entries).

Other members. Genes: lspA (SAMN05660662_2651, A0A1G7M371)
